Organism: Granulosicoccus antarcticus IMCC3135. Proteins placed by automatic annotation (unreviewed entries).

Sub-pathway: (S)-tetrahydrodipicolinate from L-aspartate
Step 1 of 4: aspartate kinase (EC 2.7.2.4). Genes: lysC (IMCC3135_11905, A0A2Z2NR46)
  L-aspartate + ATP = 4-phospho-L-aspartate + ADP [RHEA:23776]
Step 2 of 4: aspartate-semialdehyde dehydrogenase (EC 1.2.1.11). Genes: asd2 (IMCC3135_26410, A0A2Z2P3V4)
  L-aspartate 4-semialdehyde + phosphate + NADP(+) = 4-phospho-L-aspartate + NADPH + H(+) [RHEA:24284]
Step 3 of 4: 4-hydroxy-tetrahydrodipicolinate synthase (EC 4.3.3.7). Genes: dapA_4 (IMCC3135_30115, A0A2Z2NX92), dapA_3 (IMCC3135_19910, A0A2Z2NYX7)
  L-aspartate 4-semialdehyde + pyruvate = (2S,4S)-4-hydroxy-2,3,4,5-tetrahydrodipicolinate + H2O + H(+) [RHEA:34171]
Step 4 of 4: 4-hydroxy-tetrahydrodipicolinate reductase (EC 1.17.1.8). Genes: dapB (IMCC3135_24020, A0A2Z2NUF3)
  (S)-2,3,4,5-tetrahydrodipicolinate + NAD(+) + H2O = (2S,4S)-4-hydroxy-2,3,4,5-tetrahydrodipicolinate + NADH + H(+) [RHEA:35323]
  (S)-2,3,4,5-tetrahydrodipicolinate + NADP(+) + H2O = (2S,4S)-4-hydroxy-2,3,4,5-tetrahydrodipicolinate + NADPH + H(+) [RHEA:35331]

Sub-pathway: LL-2,6-diaminopimelate from (S)-tetrahydrodipicolinate (succinylase route)
Step 1 of 3: 2,3,4,5-tetrahydropyridine-2,6-dicarboxylate N-succinyltransferase (EC 2.3.1.117). Genes: dapD (IMCC3135_26100, A0A2Z2NXS1)
  (S)-2,3,4,5-tetrahydrodipicolinate + succinyl-CoA + H2O = (S)-2-succinylamino-6-oxoheptanedioate + CoA [RHEA:17325]
Step 3 of 3: succinyl-diaminopimelate desuccinylase (EC 3.5.1.18). Genes: dapE_3 (IMCC3135_25545, A0A2Z2NZ30)
  N-succinyl-(2S,6S)-2,6-diaminopimelate + H2O = (2S,6S)-2,6-diaminopimelate + succinate [RHEA:22608]

Sub-pathway: DL-2,6-diaminopimelate from LL-2,6-diaminopimelate
Step 1 of 1: diaminopimelate epimerase (EC 5.1.1.7). Genes: dapF (IMCC3135_00070, A0A2Z2NI45)
  (2S,6S)-2,6-diaminopimelate = meso-2,6-diaminopimelate [RHEA:15393]

Sub-pathway: L-lysine from DL-2,6-diaminopimelate
Step 1 of 1: diaminopimelate decarboxylase (EC 4.1.1.20). Genes: lysA (IMCC3135_00065, A0A2Z2NSJ4)
  meso-2,6-diaminopimelate + H(+) = L-lysine + CO2 [RHEA:15101]

Pathway: L-lysine biosynthesis via DAP pathway (amino-acid biosynthesis) in Granulosicoccus antarcticus IMCC3135.
